Ubiquinone biosynthesis in Sylvietta virens

Class: Cofactor biosynthesis. Proteins placed by automatic annotation (unreviewed entries).

Member: 4-hydroxybenzoate polyprenyltransferase (EC 2.5.1.39). Genes: Ubiad1 (SYLVIR_R13620, A0A7L0L3B9)
  all-trans-decaprenyl diphosphate + 4-hydroxybenzoate = 4-hydroxy-3-(all-trans-decaprenyl)benzoate + diphosphate [RHEA:44564]
  menadiol + (2E,6E,10E)-geranylgeranyl diphosphate = menaquinol-4 + diphosphate [RHEA:74083]
Other members. Genes: Coq9 (SYLVIR_R09012, A0A7L0L4Z8), Coq8a (SYLVIR_R08238, A0A7L0LGQ9)
